Organism: Chromobacterium violaceum ATCC 12472, genome GCF_000007705.1 (Betaproteobacteria); 9 of 18 orthologous groups of one pathway present.

- Pgi, Glucose-6-phosphate isomerase (COG0166; EC 5.3.1.9): CV_RS00665 (WP_011133704.1, 547 aa), CV_RS11585 (WP_011135916.1, 550 aa)
  alpha-D-glucose 6-phosphate = beta-D-fructose 6-phosphate
- PfkA, 6-phosphofructokinase, ATP- or PPi-dependent (COG0205; EC 2.7.1.11;EC 2.7.1.90): CV_RS08555 (WP_011135297.1, 405 aa)
  beta-D-fructose 6-phosphate + ATP = beta-D-fructose 1,6-bisphosphate + ADP + H(+); beta-D-fructose 6-phosphate + diphosphate = beta-D-fructose 1,6-bisphosphate + phosphate + H(+)
- RbsK, 6-phosphofructokinase, ribokinase family (COG0524; EC 2.7.1.11): CV_RS06955 (WP_011134976.1, 305 aa), CV_RS14820 (WP_011136567.1, 296 aa), CV_RS21240 (WP_011137824.1, 314 aa)
  beta-D-fructose 6-phosphate + ATP = beta-D-fructose 1,6-bisphosphate + ADP + H(+)
- Fba, Fructose bisphosphate aldolase, class II (COG0191; EC 4.1.2.13): CV_RS00860 (WP_011133742.1, 354 aa)
  beta-D-fructose 1,6-bisphosphate = D-glyceraldehyde 3-phosphate + dihydroxyacetone phosphate
- TpiA, Triosephosphate isomerase (COG0149; EC 5.3.1.1): CV_RS04575 (WP_011134494.1, 248 aa)
  D-glyceraldehyde 3-phosphate = dihydroxyacetone phosphate
- GapA, Glyceraldehyde-3-phosphate dehydrogenase (COG0057; EC 1.2.1.12): CV_RS00875 (WP_011133745.1, 336 aa), CV_RS02745 (WP_011134115.1, 332 aa)
  D-glyceraldehyde 3-phosphate + phosphate + NAD(+) = (2R)-3-phospho-glyceroyl phosphate + NADH + H(+)
- Pgk, 3-phosphoglycerate kinase (COG0126; EC 2.7.2.3): CV_RS00870 (WP_011133744.1, 391 aa)
  (2R)-3-phosphoglycerate + ATP = (2R)-3-phospho-glyceroyl phosphate + ADP
- GpmI, Phosphoglycerate mutase, BPG-independent (COG0696; EC 5.4.2.12): CV_RS16525 (WP_011136899.1, 507 aa)
  (2R)-2-phosphoglycerate = (2R)-3-phosphoglycerate
- PykF, Pyruvate kinase (COG0469; EC 2.7.1.40): CV_RS01170 (WP_011133804.1, 468 aa)
  pyruvate + ATP = phosphoenolpyruvate + ADP + H(+)
Not found in this genome: Glk (COG0837), Hxk (COG5026), OxdD (COG2140), Pfk2 (COG4809), Fba1 (COG3588), FbaB (COG1830), GpmA (COG0588), ApgM (COG3635), Eno (COG0148)

Pathway or system: Glycolysis.
